Methylglyoxal degradation in Leptinotarsa decemlineata

Class: Secondary metabolite metabolism. Proteins placed by automatic annotation (unreviewed entries).

Sub-pathway: (R)-lactate from methylglyoxal
Step 1 of 2: lactoylglutathione lyase (EC 4.4.1.5). Genes: Glo1 (A0A1W5YLK6)
  (R)-S-lactoylglutathione = methylglyoxal + glutathione [RHEA:19069]
